Sucrose metabolism in Lachnospira multipara

Class: Glycan biosynthesis. Proteins placed by automatic annotation (unreviewed entries).

Other members. Genes: SAMN05216537_10294 (A0A1H5S6V4)
